# Benzoate degradation - Candidatus Nitrosymbiomonas proteolyticus
KEGG pathway npy00362
Organism: Candidatus Nitrosymbiomonas proteolyticus (Prokaryotes > Bacteria > Armatimonadota > Nitrosymbiomonas)
Derived from the reference map by orthology, which does not show that the pathway is active here.
Class: Metabolism > Xenobiotics biodegradation and metabolism

Reactions:
- Cyclohexane-1-carboxylate => trans-4-Hydroxycyclohexanecarboxylate. Cyclohexane-1-carboxylate + 2 Reduced ferredoxin + Oxygen + 2 H+ <=> trans-4-Hydroxycyclohexanecarboxylate + 2 Oxidized ferredoxin + H2O (R13327, EC 1.14.15.40). Catalysed by 3-phenylpropionate/trans-cinnamate dioxygenase ferredoxin reductase component: NPRO_16930.
- 2-Carboxy-2,5-dihydro-5-oxofuran-2-acetate <=> 2-Oxo-2,3-dihydrofuran-5-acetate. 2-Carboxy-2,5-dihydro-5-oxofuran-2-acetate <=> 2-Oxo-2,3-dihydrofuran-5-acetate + CO2 (R03470, EC 4.1.1.44). Catalysed by 4-carboxymuconolactone decarboxylase: NPRO_24770.
- 3-Hydroxypimeloyl-CoA => 3-Oxopimeloyl-CoA. 3-Hydroxypimeloyl-CoA + NAD+ <=> 3-Oxopimeloyl-CoA + NADH + H+ (R05305, EC 1.1.1.35). Catalysed by 3-hydroxyacyl-CoA dehydrogenase: NPRO_16090.
- Acetoacetyl-CoA => Acetyl-CoA. 2 Acetyl-CoA <=> CoA + Acetoacetyl-CoA (R00238, EC 2.3.1.9). Catalysed by acetyl-CoA C-acetyltransferase: NPRO_24980.
- Glutaryl-CoA => Glutaconyl-1-CoA. Glutaryl-CoA + Acceptor <=> Glutaconyl-1-CoA + Reduced acceptor (R05579, EC 1.3.99.32). Catalysed by glutaryl-CoA dehydrogenase (non-decarboxylating): NPRO_17230.
- Glutaconyl-1-CoA => Crotonoyl-CoA. Glutaconyl-1-CoA <=> Crotonoyl-CoA + CO2 (R03028, EC 1.3.8.6, 7.2.4.5). Catalysed by glutaconyl-CoA/methylmalonyl-CoA decarboxylase subunit gamma: NPRO_03000.
